L-serine biosynthesis II

Organism: Zea mays NC350
Source: MaizeGDB_E2P2_NC350 E2P2 pathway table (computationally predicted pathway/genome database)
The source copy stores no step order; order and directions below are inferred from shared metabolites.

Identifier: PWY-8011
Synonyms: glycerate–serine pathway
Pathway class: L-serine Biosynthesis
Linked pathways: 3-phospho-D-glycerate -> glycolysis IV (plant cytosol)
Expected taxonomic range: Viridiplantae
Expected taxonomic range: Viridiplantae
References: PMID 29593770, 10970181, 9177031, 21205613, 23098902, 13385257, 4315933

Summary (from the reference record of this pathway):
General Background L-serine biosynthesis is a major metabolic pathway in many organisms. Its end product, L-serine, is not only used in protein synthesis, but also as a precursor for the biosynthesis of glycine, cysteine, tryptophan, and phospholipids. In addition, it directly or indirectly serves as a source of one-carbon units for the biosynthesis of various compounds. Three different L-serine biosynthetic pathways operate in plants. The best studied pathway occurs in relation to photorespiration, where serine is formed from two molecules of glycine. Another pathway, which operates in plastids and forms 3-phosphooxypyruvate as an intermediate, is described in L-serine biosynthesis I. The third pathway, described here, is initiated in the cytosol and involves a (R)-glycerate intermediate. Sbout This Pathway The glycerate–serine pathway is initiated in the cytosol by the enzyme EC 3.1.3.38, 3-phosphoglycerate phosphatase (PGA phosphatase). This enzyme, which has been described in 1971 [PMID 10970181], has not been studied since and the gene encoding it is not known yet. The enzyme has a broad specificity, but 3-phospho-D-glycerate is its preferred substrate. It is confined to the cytosol and is active at low pH (optimum pH 5.9). Its activity was found high in a C4 plant (sorghum), where serine formation via the photorespiratory pathway is very limited due to a low or absent photorespiration. So far PGA phosphatase has only been reported from plants. The second step of the pathway is catalyzed by isoforms of glycerate dehydrogenase/hydroxypyruvate reductases (HPRs). Three isoforms of hydroxypyruvate reductase have been described in plants - a peroxisomal form (HPR1) [PMID 9177031], a cytosolic form (HPR2) [PMID 3548703, 3281657, 16667010, 2039466, 18952776], and a plastidal form (HPR3) [PMID 16666441, 21205613]. While the cytosolic isoform is the most relevant to this cytosolic pathway, it is not impossible that the pathway occurs under certain conditions also in the peroxisome or plastid [PMID 29593770]. Enzymes catalyzing the last step of the pathway, aminotransferases that form L-serine from hydroxypyruvate, exist in the peroxisome, cytosol and plastid [PMID 21205613]. The reaction can proceed with either L-alanine (EC 2.6.1.51, serine—pyruvate transaminase) or glycine (EC 2.6.1.45, serine—glyoxylate transaminase) as the amino group donor. The Arabidopsis enzyme AGT1, which is classified as EC 2.6.1.14, asparagine—oxo-acid transaminase, can transaminate hydroxypyruvate using L-alanine, L-asparagine, glycine and other amino acids [PMID 23098902]. While the first enzyme of the pathway has so far been described only from plants, the later steps of the pathway, resulting in the production of L-serine from (R)-glycerate, have been described from animals [PMID 13385257] and bacteria [PMID 4315933].

Reaction steps:
1. D-glycerate + NAD(P)+ <=> hydroxypyruvate + NAD(P)H + H+ (EC 1.1.1.81; HYDROXYPYRUVATE-REDUCTASE-RXN)
   enzyme: hydroxypyruvate reductase, encoded by Zm00036ab091900, Zm00036ab100240, Zm00036ab235030, Zm00036ab309200, Zm00036ab348500, Zm00036ab431350, Zm00036ab431370
2. glycine + hydroxypyruvate <=> glyoxylate + L-serine (EC 2.6.1.45; SERINE-GLYOXYLATE-AMINOTRANSFERASE-RXN)
   enzyme: serine--glyoxylate transaminase, encoded by Zm00036ab035160, Zm00036ab035270, Zm00036ab035380, Zm00036ab035470, Zm00036ab035530, Zm00036ab035640
3. L-alanine + hydroxypyruvate <=> pyruvate + L-serine (EC 2.6.1.51; SERINE--PYRUVATE-AMINOTRANSFERASE-RXN)
   enzyme: serine--pyruvate transaminase, encoded by Zm00036ab035160
   follows step 1

Genes (13): Zm00036ab091900, Zm00036ab100240, Zm00036ab235030, Zm00036ab309200, Zm00036ab348500, Zm00036ab431350, Zm00036ab431370, Zm00036ab035160, Zm00036ab035270, Zm00036ab035380, Zm00036ab035470, Zm00036ab035530, Zm00036ab035640
